HARS1: predicted functional interactions
Reactome functional interaction network. Organism: Homo sapiens.

- HARS1 has a predicted functional interaction (classifier score) with AARSD1 (0.91), EEF1B2 (0.91), EEF1G (0.91), GARS1 (0.98), HARS2 (0.97), KARS1 (0.94), MARS1 (0.97), NARS1 (0.90), RARS1 (0.91), SARS1 (0.96), SARS2 (0.92), TARS1 (0.95), TARS2 (0.96), TARS3 (0.92), VARS1 (0.92), WARS1 (0.96).